A KEGG organism pathway
Organism: Pseudomonas hormoni (Prokaryotes > Bacteria > other Gammaproteobacteria > Pseudomonas)
Derived from the reference map by orthology, which does not show that the pathway is active here.
Only part of this genome's gene assignments is listed here.

## Reactions
Acetyl-CoA <=> Acetyl phosphate. Acetyl-CoA + Orthophosphate <=> CoA + Acetyl phosphate (R00230, EC 2.3.1.8). Catalysed by phosphate acetyltransferase: pta (KJF94_01210).
L-Glutamate => 2-Oxoglutarate. L-Glutamate + NAD+ + H2O <=> 2-Oxoglutarate + Ammonia + NADH + H+ (R00243, EC 1.4.1.2). Catalysed by glutamate dehydrogenase: KJF94_10370.
Taurine => 5-L-Glutamyl-taurine. (5-L-Glutamyl)-peptide + Taurine <=> Peptide + 5-L-Glutamyl-taurine (R01687, EC 2.3.2.2). Catalysed by gamma-glutamyltranspeptidase / glutathione hydrolase: ggt (KJF94_15355), ggt (KJF94_21790).
Taurine => Aminoacetaldehyde + Sulfite. Taurine + 2-Oxoglutarate + Oxygen <=> Sulfite + Aminoacetaldehyde + Succinate + CO2 (R05320, EC 1.14.11.17). Catalysed by taurine dioxygenase: tauD (KJF94_27665).

This pathway is Taurine and hypotaurine metabolism - Pseudomonas hormoni.
KEGG pathway phom00430
Class: Metabolism > Metabolism of other amino acids
